L-histidine degradation into L-glutamate in Oceanisphaera arctica

Class: Amino-acid degradation. Proteins placed by automatic annotation (unreviewed entries).

Sub-pathway: N-formimidoyl-L-glutamate from L-histidine
Step 1 of 3: histidine ammonia-lyase (EC 4.3.1.3). Genes: hutH (UN63_08665, A0A2P5TM16)
  L-histidine = trans-urocanate + NH4(+) [RHEA:21232]
Step 2 of 3: urocanate hydratase (EC 4.2.1.49). Genes: hutU (UN63_08670, A0A2P5TM31)
  4-imidazolone-5-propanoate = trans-urocanate + H2O [RHEA:13101]
Step 3 of 3: imidazolonepropionase (EC 3.5.2.7). Genes: hutI (UN63_08680, A0A2P5TM58)
  4-imidazolone-5-propanoate + H2O = N-formimidoyl-L-glutamate [RHEA:23660]

Sub-pathway: L-glutamate from N-formimidoyl-L-glutamate (hydrolase route)
Step 1 of 1: formimidoylglutamase (EC 3.5.3.8). Genes: hutG (UN63_13705, A0A2P5TJI3), hutG (UN63_08675, A0A2P5TM12)
  N-formimidoyl-L-glutamate + H2O = formamide + L-glutamate [RHEA:22492]
